AMP biosynthesis via salvage pathway in Atta colombica

Class: Purine metabolism. Proteins placed by automatic annotation (unreviewed entries).

Sub-pathway: AMP from adenosine
Step 1 of 1: adenosine kinase (EC 2.7.1.20). Genes: ALC53_00839 (A0A195BUT7)
  adenosine + ATP = AMP + ADP + H(+) [RHEA:20824]
